Pathway: Citrate cycle (TCA cycle) - Candidatus Planktophila versatilis
KEGG pathway pvs00020
Organism: Candidatus Planktophila versatilis (Prokaryotes > Bacteria > Actinomycetota > Planktophila)
Derived from the reference map by orthology, which does not show that the pathway is active here.
Class: Metabolism > Carbohydrate metabolism

The citrate cycle (TCA cycle, Krebs cycle) is an important aerobic pathway for the final steps of the oxidation of carbohydrates and fatty acids. The cycle starts with acetyl-CoA, the activated form of acetate, derived from glycolysis and pyruvate oxidation for carbohydrates and from beta oxidation of fatty acids. The two-carbon acetyl group in acetyl-CoA is transferred to the four-carbon compound of oxaloacetate to form the six-carbon compound of citrate. In a series of reactions two carbons in citrate are oxidized to CO2 and the reaction pathway supplies NADH for use in the oxidative phosphorylation and other metabolic processes. The pathway also supplies important precursor metabolites including 2-oxoglutarate. At the end of the cycle the remaining four-carbon part is transformed back to oxaloacetate. According to the genome sequence data, many organisms seem to lack genes for the full cycle, but contain genes for specific segments.

Citrate cycle, first carbon oxidation, oxaloacetate => 2-oxoglutarate (module M00010, complete in this genome):
Step 1: Oxaloacetate + Acetyl-CoA <=> Citrate. Citrate + CoA <=> Acetyl-CoA + H2O + Oxaloacetate (R00351, EC 2.3.3.1). Catalysed by citrate synthase: A1sIA79_00425.
Step 2: Citrate <=> Isocitrate. Citrate <=> cis-Aconitate + H2O (R01325, EC 4.2.1.3). Catalysed by aconitate hydratase: A1sIA79_03970. Then: Isocitrate <=> cis-Aconitate + H2O (R01900, EC 4.2.1.3). Catalysed by aconitate hydratase: A1sIA79_03970. Alternatively: Citrate <=> Isocitrate (R01324, EC 4.2.1.3). Catalysed by aconitate hydratase: A1sIA79_03970.
Step 3: Isocitrate => 2-Oxoglutarate. Isocitrate + NADP+ <=> Oxalosuccinate + NADPH + H+ (R01899, EC 1.1.1.42). Catalysed by isocitrate dehydrogenase: A1sIA79_05165. Then: Oxalosuccinate <=> 2-Oxoglutarate + CO2 (R00268, EC 1.1.1.42). Catalysed by isocitrate dehydrogenase: A1sIA79_05165. Alternatively: Isocitrate + NADP+ <=> 2-Oxoglutarate + CO2 + NADPH + H+ (R00267, EC 1.1.1.42). Catalysed by isocitrate dehydrogenase: A1sIA79_05165.

Pyruvate oxidation, pyruvate => acetyl-CoA (module M00307, complete in this genome):
Step 1: Pyruvate + Thiamin diphosphate => 2-(alpha-Hydroxyethyl)thiamine diphosphate. Pyruvate + Thiamin diphosphate <=> 2-(alpha-Hydroxyethyl)thiamine diphosphate + CO2 (R00014, EC 1.2.4.1). Catalysed by pyruvate dehydrogenase E1 component: A1sIA79_01280.
Step 2: 2-(alpha-Hydroxyethyl)thiamine diphosphate + Enzyme N6-(lipoyl)lysine <=> [Dihydrolipoyllysine-residue acetyltransferase] S-acetyldihydrolipoyllysine + Thiamin diphosphate (R03270, EC 1.2.4.1). Catalysed by pyruvate dehydrogenase E1 component: A1sIA79_01280.
Step 3: [Dihydrolipoyllysine-residue acetyltransferase] S-acetyldihydrolipoyllysine <=> Acetyl-CoA + Enzyme N6-(dihydrolipoyl)lysine. Acetyl-CoA + Enzyme N6-(dihydrolipoyl)lysine <=> CoA + [Dihydrolipoyllysine-residue acetyltransferase] S-acetyldihydrolipoyllysine (R02569, EC 2.3.1.12). Catalysed by pyruvate dehydrogenase E2 component (dihydrolipoyllysine-residue acetyltransferase): A1sIA79_03785.
  Alternative to steps 1-3: Pyruvate => Acetyl-CoA. Pyruvate + CoA + NAD+ <=> Acetyl-CoA + CO2 + NADH + H+ (R00209, EC 1.2.1.104). Catalysed by pyruvate dehydrogenase E1 component: A1sIA79_01280; dihydrolipoyl dehydrogenase: A1sIA79_03780; pyruvate dehydrogenase E2 component (dihydrolipoyllysine-residue acetyltransferase): A1sIA79_03785.
Step 4: Enzyme N6-(dihydrolipoyl)lysine <=> Enzyme N6-(lipoyl)lysine. Enzyme N6-(dihydrolipoyl)lysine + NAD+ <=> Enzyme N6-(lipoyl)lysine + NADH + H+ (R07618, EC 1.8.1.4). Catalysed by dihydrolipoyl dehydrogenase: A1sIA79_03780.

Citrate cycle (TCA cycle, Krebs cycle) (module M00009, partly present):
Step 1: Acetyl-CoA + Oxaloacetate <=> Citrate. Reaction R00351 (A1sIA79_00425), as in step 1 of module M00010.
Step 2: Citrate <=> Isocitrate. Reaction R01325 (A1sIA79_03970), as in step 2 of module M00010. Then: Reaction R01900 (A1sIA79_03970), as in step 2 of module M00010. Alternatively: Reaction R01324 (A1sIA79_03970), as in step 2 of module M00010.
Step 3: Isocitrate => 2-Oxoglutarate. Reaction R01899 (A1sIA79_05165), as in step 3 of module M00010. Then: Reaction R00268 (A1sIA79_05165), as in step 3 of module M00010. Alternatively: Reaction R00267 (A1sIA79_05165), as in step 3 of module M00010.
Step 4: 2-Oxoglutarate + Enzyme N6-(lipoyl)lysine => [Dihydrolipoyllysine-residue succinyltransferase] S-succinyldihydrolipoyllysine. 2-Oxoglutarate + Thiamin diphosphate <=> 3-Carboxy-1-hydroxypropyl-ThPP + CO2 (R00621, EC 1.2.4.2). Catalysed by multifunctional 2-oxoglutarate metabolism enzyme: kgd (A1sIA79_00925). Then: 3-Carboxy-1-hydroxypropyl-ThPP + Enzyme N6-(lipoyl)lysine <=> [Dihydrolipoyllysine-residue succinyltransferase] S-succinyldihydrolipoyllysine + Thiamin diphosphate (R03316, EC 1.2.4.2). Catalysed by multifunctional 2-oxoglutarate metabolism enzyme: kgd. Alternatively: 2-Oxoglutarate + Enzyme N6-(lipoyl)lysine <=> [Dihydrolipoyllysine-residue succinyltransferase] S-succinyldihydrolipoyllysine + CO2 (R01700, EC 1.2.4.2). Catalysed by multifunctional 2-oxoglutarate metabolism enzyme: kgd.
Step 5: [Dihydrolipoyllysine-residue succinyltransferase] S-succinyldihydrolipoyllysine <=> Succinyl-CoA + Enzyme N6-(dihydrolipoyl)lysine. Succinyl-CoA + Enzyme N6-(dihydrolipoyl)lysine <=> CoA + [Dihydrolipoyllysine-residue succinyltransferase] S-succinyldihydrolipoyllysine (R02570, EC 2.3.1.61). Catalysed by multifunctional 2-oxoglutarate metabolism enzyme: kgd.
Step 6: Enzyme N6-(dihydrolipoyl)lysine <=> Enzyme N6-(lipoyl)lysine. Reaction R07618 (A1sIA79_03780), as in step 4 of module M00307.
Step 7: Succinyl-CoA <=> Succinate. ATP + Succinate + CoA <=> ADP + Orthophosphate + Succinyl-CoA (R00405, EC 6.2.1.5). Catalysed by succinyl-CoA synthetase alpha subunit: A1sIA79_05200; succinyl-CoA synthetase beta subunit: A1sIA79_05205.
Step 8: Succinate <=> Fumarate. Quinone + Succinate <=> Hydroquinone + Fumarate (R02164, EC 1.3.5.1). Catalysed by succinate dehydrogenase flavoprotein subunit: A1sIA79_06615; succinate dehydrogenase iron-sulfur subunit: A1sIA79_06610.
Step 9: Fumarate <=> (S)-Malate. (S)-Malate <=> Fumarate + H2O (R01082, EC 4.2.1.2). Catalysed by fumarate hydratase, class I: A1sIA79_00750.
Step 10: (S)-Malate <=> Oxaloacetate. (S)-Malate + NAD+ <=> Oxaloacetate + NADH + H+ (R00342, EC 1.1.1.37). Catalysed by malate dehydrogenase: A1sIA79_05170.

Compounds on the reference map, across all species:
Pyruvate; Acetyl-CoA; 2-Oxoglutarate; Oxaloacetate; Succinate; Thiamin diphosphate; Phosphoenolpyruvate; Succinyl-CoA; Fumarate; (S)-Malate; Citrate; Isocitrate; cis-Aconitate; 2-(alpha-Hydroxyethyl)thiamine diphosphate; Oxalosuccinate; 3-Carboxy-1-hydroxypropyl-ThPP; Enzyme N6-(lipoyl)lysine; Enzyme N6-(dihydrolipoyl)lysine; [Dihydrolipoyllysine-residue succinyltransferase] S-succinyldihydrolipoyllysine; [Dihydrolipoyllysine-residue acetyltransferase] S-acetyldihydrolipoyllysine

Modules complete in this genome:
  Citrate cycle, first carbon oxidation, oxaloacetate => 2-oxoglutarate (M00010)
  Pyruvate oxidation, pyruvate => acetyl-CoA (M00307)

Related pathways:
  Glycolysis / Gluconeogenesis; Ascorbate and aldarate metabolism; Fatty acid biosynthesis; Fatty acid degradation; Oxidative phosphorylation; Arginine biosynthesis; Alanine, aspartate and glutamate metabolism; Valine, leucine and isoleucine degradation; Tyrosine metabolism; D-Amino acid metabolism; Glyoxylate and dicarboxylate metabolism
